Cell Envelope Biosynthesis in Necropsobacter massiliensis FF6
Subsystem of EMBL GEMs Necropsobacter massiliensis FF6, a genome-scale metabolic model of Necropsobacter massiliensis FF6. It holds 109 reactions and 28 genes.
The model file names no subsystems; reactions are grouped by the subsystem or pathway that their identifiers have in BiGG, VMH, KEGG or MetaCyc, so a group may be only a fragment of its pathway.

1. 3-oxoacyl-[acyl-carrier-protein] reductase (n-C4:0), EC 1.1.1.100
   Acetoacetyl-ACP + H+ + NADPH ⇌ (3R)-3-Hydroxyacyl-[acyl-carrier protein] + NADP+  (cytosol)
   Genes: WP_040975349.1 or WP_040976958.1

2. 3-hydroxyacyl-[acyl-carrier-protein] dehydratase (n-C4:0), EC 4.2.1.58
   (3R)-3-Hydroxyacyl-[acyl-carrier protein] → But-2-enoyl-[acyl-carrier protein] + H2O  (cytosol)
   Genes: WP_040975990.1 or WP_040976364.1

3. Enoyl-[acyl-carrier-protein] reductase (NADH) (n-C4:0), EC 2.3.1.-
   But-2-enoyl-[acyl-carrier protein] + H+ + NADH → Butyryl-ACP (n-C4:0ACP) + NAD+  (cytosol)
   Genes: WP_040976595.1

4. 3-oxoacyl-[acyl-carrier-protein] synthase (n-C6:0), EC 2.3.1.86
   Butyryl-ACP (n-C4:0ACP) + H+ + Malonyl-[acyl-carrier protein] → 3-Oxohexanoyl-[acyl-carrier protein] + Acyl carrier protein + CO2  (cytosol)
   Genes: WP_040975838.1 or WP_040977083.1 or WP_040977214.1

5. 3-oxoacyl-[acyl-carrier-protein] reductase (n-C6:0), EC 2.3.1.86
   3-Oxohexanoyl-[acyl-carrier protein] + H+ + NADPH ⇌ (R)-3-Hydroxyhexanoyl-[acyl-carrier protein] + NADP+  (cytosol)
   Genes: WP_040975349.1 or WP_040976958.1

6. 3-hydroxyacyl-[acyl-carrier-protein] dehydratase (n-C6:0), EC 4.2.1.59
   (R)-3-Hydroxyhexanoyl-[acyl-carrier protein] → H2O + Trans-Hex-2-enoyl-[acyl-carrier protein]  (cytosol)
   Genes: WP_040975990.1 or WP_040976364.1

7. Enoyl-[acyl-carrier-protein] reductase (NADH) (n-C6:0), EC 2.3.1.-
   H+ + NADH + Trans-Hex-2-enoyl-[acyl-carrier protein] → Hexanoyl-ACP (n-C6:0ACP) + NAD+  (cytosol)
   Genes: WP_040976595.1

8. 3-oxoacyl-[acyl-carrier-protein] synthase (n-C8:0), EC 2.3.1.86
   H+ + Hexanoyl-ACP (n-C6:0ACP) + Malonyl-[acyl-carrier protein] → 3-Oxooctanoyl-[acyl-carrier protein] + Acyl carrier protein + CO2  (cytosol)
   Genes: WP_040975838.1 or WP_040977083.1 or WP_040977214.1

9. 3-oxoacyl-[acyl-carrier-protein] reductase (n-C8:0), EC 2.3.1.86
   3-Oxooctanoyl-[acyl-carrier protein] + H+ + NADPH ⇌ (R)-3-Hydroxyoctanoyl-[acyl-carrier protein] + NADP+  (cytosol)
   Genes: WP_040975349.1 or WP_040976958.1

10. 3-hydroxyacyl-[acyl-carrier-protein] dehydratase (n-C8:0), EC 4.2.1.59
   (R)-3-Hydroxyoctanoyl-[acyl-carrier protein] → H2O + Trans-Oct-2-enoyl-[acyl-carrier protein]  (cytosol)
   Genes: WP_040975990.1 or WP_040976364.1

11. Enoyl-[acyl-carrier-protein] reductase (NADH) (n-C8:0), EC 2.3.1.-
   H+ + NADH + Trans-Oct-2-enoyl-[acyl-carrier protein] → NAD+ + Octanoyl-ACP (n-C8:0ACP)  (cytosol)
   Genes: WP_040976595.1

12. 3-oxoacyl-[acyl-carrier-protein] synthase (n-C10:0), EC 2.3.1.86
   H+ + Malonyl-[acyl-carrier protein] + Octanoyl-ACP (n-C8:0ACP) → 3-Oxodecanoyl-[acyl-carrier protein] + Acyl carrier protein + CO2  (cytosol)
   Genes: WP_040975838.1 or WP_040977083.1 or WP_040977214.1

13. 3-oxoacyl-[acyl-carrier-protein] reductase (n-C10:0), EC 2.3.1.86
   3-Oxodecanoyl-[acyl-carrier protein] + H+ + NADPH ⇌ (R)-3-Hydroxydecanoyl-[acyl-carrier protein] + NADP+  (cytosol)
   Genes: WP_040975349.1 or WP_040976958.1

14. 3-hydroxyacyl-[acyl-carrier-protein] dehydratase (n-C10:0), EC 4.2.1.59
   (R)-3-Hydroxydecanoyl-[acyl-carrier protein] → H2O + Trans-Dec-2-enoyl-[acyl-carrier protein]  (cytosol)
   Genes: WP_040975990.1 or WP_040976364.1

15. Enoyl-[acyl-carrier-protein] reductase (NADH) (n-C10:0), EC 2.3.1.-
   H+ + NADH + Trans-Dec-2-enoyl-[acyl-carrier protein] → Decanoyl-ACP (n-C10:0ACP) + NAD+  (cytosol)
   Genes: WP_040976595.1

16. 3-oxoacyl-[acyl-carrier-protein] synthase (n-C12:0), EC 2.3.1.86
   Decanoyl-ACP (n-C10:0ACP) + H+ + Malonyl-[acyl-carrier protein] → 3-Oxododecanoyl-[acyl-carrier protein] + Acyl carrier protein + CO2  (cytosol)
   Genes: WP_040975838.1 or WP_040977083.1 or WP_040977214.1

17. 3-oxoacyl-[acyl-carrier-protein] reductase (n-C12:0), EC 2.3.1.86
   3-Oxododecanoyl-[acyl-carrier protein] + H+ + NADPH ⇌ (R)-3-Hydroxydodecanoyl-[acyl-carrier protein] + NADP+  (cytosol)
   Genes: WP_040975349.1 or WP_040976958.1

18. 3-hydroxyacyl-[acyl-carrier-protein] dehydratase (n-C12:0), EC 4.2.1.59
   (R)-3-Hydroxydodecanoyl-[acyl-carrier protein] → H2O + Trans-Dodec-2-enoyl-[acyl-carrier protein]  (cytosol)
   Genes: WP_040975990.1 or WP_040976364.1

19. Enoyl-[acyl-carrier-protein] reductase (NADH) (n-C12:0), EC 2.3.1.-
   H+ + NADH + Trans-Dodec-2-enoyl-[acyl-carrier protein] → Dodecanoyl-ACP (n-C12:0ACP) + NAD+  (cytosol)
   Genes: WP_040976595.1

20. 3-oxoacyl-[acyl-carrier-protein] synthase (n-C14:0), EC 2.3.1.86
   Dodecanoyl-ACP (n-C12:0ACP) + H+ + Malonyl-[acyl-carrier protein] → 3-Oxotetradecanoyl-[acyl-carrier protein] + Acyl carrier protein + CO2  (cytosol)
   Genes: WP_040975838.1 or WP_040977083.1 or WP_040977214.1

21. 3-oxoacyl-[acyl-carrier-protein] reductase (n-C14:0), EC 2.3.1.86
   3-Oxotetradecanoyl-[acyl-carrier protein] + H+ + NADPH ⇌ (R)-3-Hydroxytetradecanoyl-[acyl-carrier protein] + NADP+  (cytosol)
   Genes: WP_040975349.1 or WP_040976958.1

22. 3-hydroxyacyl-[acyl-carrier-protein] dehydratase (n-C14:0), EC 4.2.1.59
   (R)-3-Hydroxytetradecanoyl-[acyl-carrier protein] → H2O + Trans-Tetradec-2-enoyl-[acyl-carrier protein]  (cytosol)
   Genes: WP_040975990.1 or WP_040976364.1

23. Enoyl-[acyl-carrier-protein] reductase (NADH) (n-C14:0), EC 2.3.1.-
   H+ + NADH + Trans-Tetradec-2-enoyl-[acyl-carrier protein] → Myristoyl-ACP (n-C14:0ACP) + NAD+  (cytosol)
   Genes: WP_040976595.1

24. 3-oxoacyl-[acyl-carrier-protein] synthase (n-C16:0), EC 2.3.1.86
   H+ + Malonyl-[acyl-carrier protein] + Myristoyl-ACP (n-C14:0ACP) → 3-Oxohexadecanoyl-[acyl-carrier protein] + Acyl carrier protein + CO2  (cytosol)
   Genes: WP_040975838.1 or WP_040977083.1 or WP_040977214.1

25. 3-oxoacyl-[acyl-carrier-protein] reductase (n-C16:0), EC 2.3.1.86
   3-Oxohexadecanoyl-[acyl-carrier protein] + H+ + NADPH ⇌ R-3-hydroxypalmitoyl-[acyl-carrier protein] + NADP+  (cytosol)
   Genes: WP_040975349.1 or WP_040976958.1

26. 3-hydroxyacyl-[acyl-carrier-protein] dehydratase (n-C16:0), EC 4.2.1.59
   R-3-hydroxypalmitoyl-[acyl-carrier protein] → H2O + Trans-Hexadec-2-enoyl-[acyl-carrier protein]  (cytosol)
   Genes: WP_040975990.1 or WP_040976364.1

27. Enoyl-[acyl-carrier-protein] reductase (NADH) (n-C16:0), EC 1.3.1.9
   H+ + NADH + Trans-Hexadec-2-enoyl-[acyl-carrier protein] → NAD+ + Palmitoyl-ACP (n-C16:0ACP)  (cytosol)
   Genes: WP_040976595.1

28. 3-oxoacyl-[acyl-carrier-protein] synthase (n-C18:0), EC 2.3.1.41
   H+ + Malonyl-[acyl-carrier protein] + Palmitoyl-ACP (n-C16:0ACP) → 3-Oxooctadecanoyl-[acyl-carrier protein] + Acyl carrier protein + CO2  (cytosol)
   Genes: WP_040975838.1 or WP_040977083.1 or WP_040977214.1

29. 3-oxoacyl-[acyl-carrier-protein] reductase (n-C18:0), EC 1.1.1.100
   3-Oxooctadecanoyl-[acyl-carrier protein] + H+ + NADPH ⇌ (R)-3-Hydroxyoctadecanoyl-[acyl-carrier protein] + NADP+  (cytosol)
   Genes: WP_040975349.1 or WP_040976958.1

30. 3-hydroxyacyl-[acyl-carrier-protein] dehydratase (n-C18:0), EC 4.2.1.61
   (R)-3-Hydroxyoctadecanoyl-[acyl-carrier protein] → H2O + Trans-octadec-2-enoyl-[acyl-carrier protein]  (cytosol)
   Genes: WP_040975990.1 or WP_040976364.1

31. Enoyl-[acyl-carrier-protein] reductase (NADH) (n-C18:0), EC 1.3.1.9
   H+ + NADH + Trans-octadec-2-enoyl-[acyl-carrier protein] → NAD+ + Octadecanoyl-ACP (n-C18:0ACP)  (cytosol)
   Genes: WP_040976595.1

32. Enoyl-[acyl-carrier-protein] reductase (NADPH) (n-C18:0), EC 1.3.1.10
   H+ + NADPH + Trans-octadec-2-enoyl-[acyl-carrier protein] → NADP+ + Octadecanoyl-ACP (n-C18:0ACP)  (cytosol)
   Genes: WP_040976595.1

33. Acyl-[acyl-carrier-protein] synthetase (n-C14:0), EC 6.2.1.20
   Acyl carrier protein + ATP + Tetradecanoate (n-C14:0) → AMP + Myristoyl-ACP (n-C14:0ACP) + Diphosphate  (cytosol)

34. Acyl-[acyl-carrier-protein] synthetase  (n-C14:1), EC 6.2.1.20
   Acyl carrier protein + ATP + Tetradecenoate (n-C14:1) → AMP + Diphosphate + Cis-tetradec-7-enoyl-[acyl-carrier protein] (n-C14:1)  (cytosol)

35. 3-oxoacyl-[acyl-carrier-protein] synthase (n-C16:1), EC 2.3.1.41
   H+ + Malonyl-[acyl-carrier protein] + Cis-tetradec-7-enoyl-[acyl-carrier protein] (n-C14:1) → 3-oxo-cis-palm-9-eoyl-[acyl-carrier protein] + Acyl carrier protein + CO2  (cytosol)
   Genes: WP_040975838.1 or WP_040977083.1 or WP_040977214.1

36. 3-oxoacyl-[acyl-carrier-protein] reductase (n-C16:1), EC 1.1.1.100
   3-oxo-cis-palm-9-eoyl-[acyl-carrier protein] + H+ + NADPH → (R)-3-hydroxy-cis-palm-9-eoyl-[acyl-carrier protein] + NADP+  (cytosol)
   Genes: WP_040975349.1 or WP_040976958.1

37. 3-hydroxyacyl-[acyl-carrier-protein] dehydratase (n-C16:1), EC 4.2.1.61
   (R)-3-hydroxy-cis-palm-9-eoyl-[acyl-carrier protein] → H2O + Trans-3-cis-9-palmitoleoyl-[acyl-carrier protein]  (cytosol)
   Genes: WP_040975990.1 or WP_040976364.1

38. Enoyl-[acyl-carrier-protein] reductase (NADH) (n-C16:1), EC 1.3.1.9
   H+ + NADH + Trans-3-cis-9-palmitoleoyl-[acyl-carrier protein] → Cis-hexadec-9-enoyl-[acyl-carrier protein] (n-C16:1) + NAD+  (cytosol)
   Genes: WP_040976595.1

39. 3-oxoacyl-[acyl-carrier-protein] synthase (n-C18:1), EC 2.3.1.179
   H+ + Cis-hexadec-9-enoyl-[acyl-carrier protein] (n-C16:1) + Malonyl-[acyl-carrier protein] → 3-oxo-cis-vacc-11-enoyl-[acyl-carrier protein] + Acyl carrier protein + CO2  (cytosol)
   Genes: WP_040975838.1 or WP_040977083.1 or WP_040977214.1

40. 3-oxoacyl-[acyl-carrier-protein] reductase (n-C18:1), EC 1.1.1.100
   3-oxo-cis-vacc-11-enoyl-[acyl-carrier protein] + H+ + NADPH → (R)-3-hydroxy-cis-vacc-11-enoyl-[acyl-carrier protein] + NADP+  (cytosol)
   Genes: WP_040975349.1 or WP_040976958.1

41. 3-hydroxyacyl-[acyl-carrier-protein] dehydratase (n-C18:1), EC 4.2.1.61
   (R)-3-hydroxy-cis-vacc-11-enoyl-[acyl-carrier protein] → H2O + Trans-3-cis-11-vacceoyl-[acyl-carrier protein]  (cytosol)
   Genes: WP_040975990.1 or WP_040976364.1

42. Enoyl-[acyl-carrier-protein] reductase (NADH) (n-C18:1), EC 1.3.1.9
   H+ + NADH + Trans-3-cis-11-vacceoyl-[acyl-carrier protein] → NAD+ + Cis-octadec-11-enoyl-[acyl-carrier protein] (n-C18:1)  (cytosol)
   Genes: WP_040976595.1

43. Enoyl-[acyl-carrier-protein] reductase (NADPH) (n-C18:1), EC 1.3.1.10
   H+ + NADPH + Trans-3-cis-11-vacceoyl-[acyl-carrier protein] → NADP+ + Cis-octadec-11-enoyl-[acyl-carrier protein] (n-C18:1)  (cytosol)
   Genes: WP_040976595.1

44. Acyl-[acyl-carrier-protein] synthetase  (n-C16:1)
   Acyl carrier protein + ATP + Hexadecenoate (n-C16:1) → AMP + Cis-hexadec-9-enoyl-[acyl-carrier protein] (n-C16:1) + Diphosphate  (cytosol)

45. Acyl-[acyl-carrier-protein] synthetase  (n-C18:0), EC 6.2.1.20
   Acyl carrier protein + ATP + Octadecanoate (n-C18:0) → AMP + Octadecanoyl-ACP (n-C18:0ACP) + Diphosphate  (cytosol)

46. Acyl-[acyl-carrier-protein] synthetase  (n-C12:0), EC 6.2.1.
   Acyl carrier protein + ATP + Dodecanoate (n-C12:0) → AMP + Dodecanoyl-ACP (n-C12:0ACP) + Diphosphate  (cytosol)

47. Enoyl-[acyl-carrier-protein] reductase (NADPH) (n-C16:1), EC 1.3.1.10
   H+ + NADPH + Trans-3-cis-9-palmitoleoyl-[acyl-carrier protein] → Cis-hexadec-9-enoyl-[acyl-carrier protein] (n-C16:1) + NADP+  (cytosol)
   Genes: WP_040976595.1

48. Enoyl-[acyl-carrier-protein] reductase (NADPH) (n-C16:0), EC 1.3.1.10
   H+ + NADPH + Trans-Hexadec-2-enoyl-[acyl-carrier protein] → NADP+ + Palmitoyl-ACP (n-C16:0ACP)  (cytosol)
   Genes: WP_040976595.1

49. Enoyl-[acyl-carrier-protein] reductase (NADPH) (n-C14:0), EC 2.3.1.86
   H+ + NADPH + Trans-Tetradec-2-enoyl-[acyl-carrier protein] → Myristoyl-ACP (n-C14:0ACP) + NADP+  (cytosol)
   Genes: WP_040976595.1

50. Enoyl-[acyl-carrier-protein] reductase (NADPH) (n-C12:0), EC 2.3.1.86
   H+ + NADPH + Trans-Dodec-2-enoyl-[acyl-carrier protein] → Dodecanoyl-ACP (n-C12:0ACP) + NADP+  (cytosol)
   Genes: WP_040976595.1

51. Enoyl-[acyl-carrier-protein] reductase (NADPH) (n-C10:0), EC 2.3.1.86
   H+ + NADPH + Trans-Dec-2-enoyl-[acyl-carrier protein] → Decanoyl-ACP (n-C10:0ACP) + NADP+  (cytosol)
   Genes: WP_040976595.1

52. Trans-2-decenoyl-ACP isomerase
   Trans-Dec-2-enoyl-[acyl-carrier protein] ⇌ Cis-dec-3-enoyl-[acyl-carrier protein] (n-C10:1)  (cytosol)
   Genes: WP_040976364.1

53. 3-oxoacyl-[acyl-carrier-protein] synthase (n-C12:1), EC 2.3.1.41
   Cis-dec-3-enoyl-[acyl-carrier protein] (n-C10:1) + H+ + Malonyl-[acyl-carrier protein] → 3-oxo-cis-dodec-5-enoyl-[acyl-carrier protein] + Acyl carrier protein + CO2  (cytosol)
   Genes: WP_040975838.1 or WP_040977083.1 or WP_040977214.1

54. 3-oxoacyl-[acyl-carrier-protein] reductase (n-C12:1), EC 1.1.1.100
   3-oxo-cis-dodec-5-enoyl-[acyl-carrier protein] + H+ + NADPH → (R)-3-hydroxy-cis-dodec-5-enoyl-[acyl-carrier protein] + NADP+  (cytosol)
   Genes: WP_040975349.1 or WP_040976958.1

55. 3-hydroxyacyl-[acyl-carrier-protein] dehydratase (n-C12:1), EC 4.2.1.61
   (R)-3-hydroxy-cis-dodec-5-enoyl-[acyl-carrier protein] → H2O + Trans-3-cis-5-dodecenoyl-[acyl-carrier protein]  (cytosol)
   Genes: WP_040975990.1 or WP_040976364.1

56. Enoyl-[acyl-carrier-protein] reductase (NADH) (n-C12:1), EC 1.3.1.9
   H+ + NADH + Trans-3-cis-5-dodecenoyl-[acyl-carrier protein] → Cis-dodec-5-enoyl-[acyl-carrier protein] (n-C12:1) + NAD+  (cytosol)
   Genes: WP_040976595.1

57. 3-oxoacyl-[acyl-carrier-protein] synthase (n-C14:1), EC 2.3.1.41
   Cis-dodec-5-enoyl-[acyl-carrier protein] (n-C12:1) + H+ + Malonyl-[acyl-carrier protein] → 3-oxo-cis-myristol-7-eoyl-[acyl-carrier protein] + Acyl carrier protein + CO2  (cytosol)
   Genes: WP_040975838.1 or WP_040977083.1 or WP_040977214.1

58. 3-oxoacyl-[acyl-carrier-protein] reductase (n-C14:1), EC 1.1.1.100
   3-oxo-cis-myristol-7-eoyl-[acyl-carrier protein] + H+ + NADPH → (R)-3-hydroxy-cis-myristol-7-eoyl-[acyl-carrier protein] + NADP+  (cytosol)
   Genes: WP_040975349.1 or WP_040976958.1

59. 3-hydroxyacyl-[acyl-carrier-protein] dehydratase (n-C14:1), EC 4.2.1.61
   (R)-3-hydroxy-cis-myristol-7-eoyl-[acyl-carrier protein] → H2O + Trans-3-cis-7-myristoleoyl-[acyl-carrier protein]  (cytosol)
   Genes: WP_040975990.1 or WP_040976364.1

60. Enoyl-[acyl-carrier-protein] reductase (NADH) (n-C14:1), EC 1.3.1.9
   H+ + NADH + Trans-3-cis-7-myristoleoyl-[acyl-carrier protein] → NAD+ + Cis-tetradec-7-enoyl-[acyl-carrier protein] (n-C14:1)  (cytosol)
   Genes: WP_040976595.1

61. Enoyl-[acyl-carrier-protein] reductase (NADPH) (n-C14:1), EC 1.3.1.10
   H+ + NADPH + Trans-3-cis-7-myristoleoyl-[acyl-carrier protein] → NADP+ + Cis-tetradec-7-enoyl-[acyl-carrier protein] (n-C14:1)  (cytosol)
   Genes: WP_040976595.1

62. Enoyl-[acyl-carrier-protein] reductase (NADPH) (n-C12:1), EC 1.3.1.10
   H+ + NADPH + Trans-3-cis-5-dodecenoyl-[acyl-carrier protein] → Cis-dodec-5-enoyl-[acyl-carrier protein] (n-C12:1) + NADP+  (cytosol)
   Genes: WP_040976595.1

63. Enoyl-[acyl-carrier-protein] reductase (NADPH) (n-C8:0), EC 2.3.1.86
   H+ + NADPH + Trans-Oct-2-enoyl-[acyl-carrier protein] → NADP+ + Octanoyl-ACP (n-C8:0ACP)  (cytosol)
   Genes: WP_040976595.1

64. Enoyl-[acyl-carrier-protein] reductase (NADPH) (n-C6:0), EC 2.3.1.86
   H+ + NADPH + Trans-Hex-2-enoyl-[acyl-carrier protein] → Hexanoyl-ACP (n-C6:0ACP) + NADP+  (cytosol)
   Genes: WP_040976595.1

65. Enoyl-[acyl-carrier-protein] reductase (NADPH) (n-C4:0), EC 2.3.1.86
   But-2-enoyl-[acyl-carrier protein] + H+ + NADPH → Butyryl-ACP (n-C4:0ACP) + NADP+  (cytosol)
   Genes: WP_040976595.1

66. D-alanine-D-alanine ligase (reversible), EC 6.3.2.4
   2 D-Alanine + ATP ⇌ ADP + D-Alanyl-D-alanine + H+ + Phosphate  (cytosol)
   Genes: WP_040975574.1

67. UDP-N-acetylmuramoyl-L-alanyl-D-glutamyl-meso-2,6-diaminopimeloyl-D-alanyl-D-alanine synthetase, EC 6.3.2.10
   D-Alanyl-D-alanine + ATP + UDP-N-acetylmuramoyl-L-alanyl-D-gamma-glutamyl-meso-2,6-diaminopimelate → ADP + H+ + Phosphate + UDP-N-acetylmuramoyl-L-alanyl-D-glutamyl-meso-2,6-diaminopimeloyl-D-alanyl-D-alanine  (cytosol)
   Genes: WP_040975569.1

68. Phospho-N-acetylmuramoyl-pentapeptide-transferase (meso-2,6-diaminopimelate), EC 2.7.8.13
   Undecaprenyl phosphate + UDP-N-acetylmuramoyl-L-alanyl-D-glutamyl-meso-2,6-diaminopimeloyl-D-alanyl-D-alanine → Undecaprenyl-diphospho-N-acetylmuramoyl-L-alanyl-D-glutamyl-meso-2,6-diaminopimeloyl-D-alanyl-D-alanine + UMP  (cytosol)
   Genes: WP_040975570.1

69. UDP-N-acetylglucosamine-N-acetylmuramyl-(pentapeptide)pyrophosphoryl-undecaprenol N-acetylglucosamine transferase, EC 2.4.1.227
   UDP-N-acetyl-D-glucosamine + Undecaprenyl-diphospho-N-acetylmuramoyl-L-alanyl-D-glutamyl-meso-2,6-diaminopimeloyl-D-alanyl-D-alanine → H+ + Undecaprenyl-diphospho-N-acetylmuramoyl-(N-acetylglucosamine)-L-ala-D-glu-meso-2,6-diaminopimeloyl-D-ala-D-ala + UDP  (cytosol)
   Genes: WP_040975637.1

70. Ethanolamine ammonia-lyase, EC 4.3.1.7
   Ethanolamine → Acetaldehyde + Ammonium  (cytosol)

71. Fatty-acid-CoA ligase (decanoate transport via vectoral Co-A coupling)
   ATP [cytosol] + CoA [cytosol] + Decanoate (n-C10:0) [periplasm] + H+ [periplasm] → AMP [cytosol] + Decanoyl-CoA (n-C10:0CoA) [cytosol] + H+ [cytosol] + Diphosphate [cytosol]
   Genes: WP_040976433.1

72. Fatty-acid-CoA thioesterase (decanoate), EC 3.1.2.2
   Decanoyl-CoA (n-C10:0CoA) + H2O → CoA + Decanoate (n-C10:0) + H+  (cytosol)
   Genes: WP_040976250.1

73. Fatty-acid-CoA ligase (dodecanoate transport via vectoral Co-A coupling)
   ATP [cytosol] + CoA [cytosol] + Dodecanoate (n-C12:0) [periplasm] + H+ [periplasm] → AMP [cytosol] + Dodecanoyl-CoA (n-C12:0CoA) [cytosol] + H+ [cytosol] + Diphosphate [cytosol]
   Genes: WP_040976433.1

74. Fatty-acid-CoA thioesterase (dodecanoate), EC 3.1.2.2
   Dodecanoyl-CoA (n-C12:0CoA) + H2O → CoA + Dodecanoate (n-C12:0) + H+  (cytosol)
   Genes: WP_040976250.1

75. Fatty-acid-CoA ligase (tetradecanoate transport via vectoral Co-A coupling)
   ATP [cytosol] + CoA [cytosol] + H+ [periplasm] + Tetradecanoate (n-C14:0) [periplasm] → AMP [cytosol] + H+ [cytosol] + Diphosphate [cytosol] + Tetradecanoyl-CoA (n-C14:0CoA) [cytosol]
   Genes: WP_040976433.1

76. Fatty-acid-CoA thioesterase (tetradecanoate), EC 3.1.2.2
   H2O + Tetradecanoyl-CoA (n-C14:0CoA) → CoA + H+ + Tetradecanoate (n-C14:0)  (cytosol)
   Genes: WP_040976116.1 or WP_040976250.1

77. Fatty-acid-CoA ligase (tetradecenoate transport via vectoral Co-A coupling)
   ATP [cytosol] + CoA [cytosol] + H+ [periplasm] + Tetradecenoate (n-C14:1) [periplasm] → AMP [cytosol] + H+ [cytosol] + Diphosphate [cytosol] + Tetradecenoyl-CoA (n-C14:1CoA) [cytosol]
   Genes: WP_040976433.1

78. Fatty-acid-CoA thioesterase (tetradecenoate)
   H2O + Tetradecenoyl-CoA (n-C14:1CoA) → CoA + H+ + Tetradecenoate (n-C14:1)  (cytosol)
   Genes: WP_040976250.1

79. Fatty-acid-CoA ligase (hexadecanoate transport via vectoral Co-A coupling)
   ATP [cytosol] + CoA [cytosol] + H+ [periplasm] + Hexadecanoate (n-C16:0) [periplasm] → AMP [cytosol] + H+ [cytosol] + Palmitoyl-CoA (n-C16:0CoA) [cytosol] + Diphosphate [cytosol]
   Genes: WP_040976433.1

80. Fatty-acid-CoA thioesterase (hexadecanoate), EC 3.1.2.22
   H2O + Palmitoyl-CoA (n-C16:0CoA) → CoA + H+ + Hexadecanoate (n-C16:0)  (cytosol)
   Genes: WP_040976116.1 or WP_040976250.1

81. Fatty-acid-CoA ligase (hexadecenoate transport via vectoral Co-A coupling)
   ATP [cytosol] + CoA [cytosol] + H+ [periplasm] + Hexadecenoate (n-C16:1) [periplasm] → AMP [cytosol] + H+ [cytosol] + Hexadecenoyl-CoA (n-C16:1CoA) [cytosol] + Diphosphate [cytosol]
   Genes: WP_040976433.1

82. Fatty-acid-CoA thioesterase (hexadecenoate)
   H2O + Hexadecenoyl-CoA (n-C16:1CoA) → CoA + H+ + Hexadecenoate (n-C16:1)  (cytosol)
   Genes: WP_040976116.1 or WP_040976250.1

83. Fatty-acid-CoA ligase (octadecanoate transport via vectoral Co-A coupling)
   ATP [cytosol] + CoA [cytosol] + H+ [periplasm] + Octadecanoate (n-C18:0) [periplasm] → AMP [cytosol] + H+ [cytosol] + Diphosphate [cytosol] + Stearoyl-CoA (n-C18:0CoA) [cytosol]
   Genes: WP_040976433.1

84. Fatty-acid-CoA thioesterase (octadecanoate), EC 3.1.2.2
   H2O + Stearoyl-CoA (n-C18:0CoA) → CoA + H+ + Octadecanoate (n-C18:0)  (cytosol)
   Genes: WP_040976250.1

85. Fatty-acid-CoA ligase (octadecenoate transport via vectoral Co-A coupling)
   ATP [cytosol] + CoA [cytosol] + H+ [periplasm] + Octadecenoate (n-C18:1) [periplasm] → AMP [cytosol] + H+ [cytosol] + Octadecenoyl-CoA (n-C18:1CoA) [cytosol] + Diphosphate [cytosol]
   Genes: WP_040976433.1

86. Fatty-acid-CoA thioesterase (octadecenoate)
   H2O + Octadecenoyl-CoA (n-C18:1CoA) → CoA + H+ + Octadecenoate (n-C18:1)  (cytosol)
   Genes: WP_040976250.1

87. Fatty-acid-CoA ligase (hexanoate transport via vectoral Co-A coupling)
   ATP [cytosol] + CoA [cytosol] + H+ [periplasm] + Hexanoate (n-C6:0) [periplasm] → AMP [cytosol] + H+ [cytosol] + Hexanoyl-CoA (n-C6:0CoA) [cytosol] + Diphosphate [cytosol]
   Genes: WP_040976433.1

88. Fatty-acid-CoA thioesterase (hexanoate)
   H2O + Hexanoyl-CoA (n-C6:0CoA) → CoA + H+ + Hexanoate (n-C6:0)  (cytosol)
   Genes: WP_040976250.1

89. Fatty-acid-CoA ligase (octanoate transport via vectoral Co-A coupling)
   ATP [cytosol] + CoA [cytosol] + H+ [periplasm] + Octanoate (n-C8:0) [periplasm] → AMP [cytosol] + H+ [cytosol] + Octanoyl-CoA (n-C8:0CoA) [cytosol] + Diphosphate [cytosol]
   Genes: WP_040976433.1

90. Fatty-acid-CoA thioesterase (octanoate)
   H2O + Octanoyl-CoA (n-C8:0CoA) → CoA + H+ + Octanoate (n-C8:0)  (cytosol)
   Genes: WP_040976250.1

91. Glucosamine-1-phosphate N-acetyltransferase, EC 2.3.1.157
   Acetyl-CoA + D-Glucosamine 1-phosphate → N-Acetyl-D-glucosamine 1-phosphate + CoA + H+  (cytosol)
   Genes: WP_040976081.1

92. UDP-N-acetylglucosamine diphosphorylase, EC 2.7.7.23
   N-Acetyl-D-glucosamine 1-phosphate + H+ + UTP → Diphosphate + UDP-N-acetyl-D-glucosamine  (cytosol)
   Genes: WP_040976081.1

93. UDP-N-acetylglucosamine 1-carboxyvinyltransferase, EC 2.5.1.7
   Phosphoenolpyruvate + UDP-N-acetyl-D-glucosamine → Phosphate + UDP-N-acetyl-3-O-(1-carboxyvinyl)-D-glucosamine  (cytosol)
   Genes: WP_040976625.1

94. UDP-N-acetylenolpyruvoylglucosamine reductase, EC 1.3.1.98
   H+ + NADPH + UDP-N-acetyl-3-O-(1-carboxyvinyl)-D-glucosamine → NADP+ + UDP-N-acetylmuramate  (cytosol)
   Genes: WP_040977372.1

95. UDP-N-acetylmuramoyl-L-alanine synthetase, EC 6.3.2.8
   L-Alanine + ATP + UDP-N-acetylmuramate → ADP + H+ + Phosphate + UDP-N-acetylmuramoyl-L-alanine  (cytosol)
   Genes: WP_040975573.1

96. UDP-N-acetylmuramoyl-L-alanyl-D-glutamate synthetase, EC 6.3.2.9
   ATP + D-Glutamate + UDP-N-acetylmuramoyl-L-alanine → ADP + H+ + Phosphate + UDP-N-acetylmuramoyl-L-alanyl-D-glutamate  (cytosol)
   Genes: WP_040975571.1

97. UDP-N-acetylmuramoyl-L-alanyl-D-glutamyl-meso-2,6-diaminopimelate synthetase, EC 6.3.2.13
   Meso-2,6-Diaminoheptanedioate + ATP + UDP-N-acetylmuramoyl-L-alanyl-D-glutamate → ADP + H+ + Phosphate + UDP-N-acetylmuramoyl-L-alanyl-D-gamma-glutamyl-meso-2,6-diaminopimelate  (cytosol)
   Genes: WP_040975636.1

98. Glucose-1-phosphate thymidylyltransferase, EC 2.7.7.24
   DTTP + D-Glucose 1-phosphate + H+ → DTDPglucose + Diphosphate  (cytosol)

99. DTDPglucose 4,6-dehydratase, EC 4.2.1.46
   DTDPglucose → DTDP-4-dehydro-6-deoxy-D-glucose + H2O  (cytosol)
   Genes: WP_048736490.1

100. DTDP-4-dehydrorhamnose 3,5-epimerase, EC 5.1.3.13
   DTDP-4-dehydro-6-deoxy-D-glucose → DTDP-4-dehydro-6-deoxy-L-mannose  (cytosol)

101. DTDP-4-dehydrorhamnose reductase, EC 1.1.1.133
   DTDP-4-dehydro-6-deoxy-L-mannose + H+ + NADPH → DTDP-L-rhamnose + NADP+  (cytosol)

102. UTP-glucose-1-phosphate uridylyltransferase (irreversible), EC 2.7.7.9
   D-Glucose 1-phosphate + H+ + UTP → Diphosphate + UDPglucose  (cytosol)
   Genes: WP_040976915.1

103. Glutamine-fructose-6-phosphate transaminase, EC 2.6.1.16
   D-Fructose 6-phosphate + L-Glutamine → D-Glucosamine 6-phosphate + L-Glutamate  (cytosol)
   Genes: WP_040977331.1

104. Phosphoglucosamine mutase, EC 5.4.2.10
   D-Glucosamine 1-phosphate ⇌ D-Glucosamine 6-phosphate  (cytosol)
   Genes: WP_040976475.1

105. Glutamate racemase, EC 5.1.1.3
   D-Glutamate ⇌ L-Glutamate  (cytosol)
   Genes: WP_082024869.1

106. Myo-inositol 1-phosphatase, EC 3.1.3.25
   H2O + 1D-myo-Inositol 1-phosphate → Myo-Inositol + Phosphate  (cytosol)
   Genes: WP_040975548.1

107. Phosphlipase A (phosphatidylethanolamine)
   H2O + 0.02 Phosphatidylethanolamine (ecoli) → H+ + 0.36 Hexadecanoate (n-C16:0) + 0.07 Hexadecenoate (n-C16:1) + 0.5 Octadecenoate (n-C18:1) + 0.02 Tetradecanoate (n-C14:0) + 0.05 Tetradecenoate (n-C14:1) + 0.02 Acyl-glycerophosphoethanolamine (E.coli)  (cytosol)

108. Lysophospholipase L (acyl-glycerophosphoethanolamine)
   H2O + 0.02 Acyl-glycerophosphoethanolamine (E.coli) → Sn-Glycero-3-phosphoethanolamine + H+ + 0.36 Hexadecanoate (n-C16:0) + 0.07 Hexadecenoate (n-C16:1) + 0.5 Octadecenoate (n-C18:1) + 0.02 Tetradecanoate (n-C14:0) + 0.05 Tetradecenoate (n-C14:1)  (cytosol)

109. Undecaprenyl-diphosphatase
   H2O + Undecaprenyl diphosphate → H+ + Phosphate + Undecaprenyl phosphate  (cytosol)
   Genes: WP_040977460.1

Genes: WP_040975990.1, WP_040976364.1, WP_040975349.1, WP_040976958.1, WP_040975838.1, WP_040977083.1, WP_040977214.1, WP_040975574.1, WP_040976595.1, WP_040976250.1, WP_040976116.1, WP_040976433.1, WP_040976081.1, WP_040976915.1, WP_040977331.1, WP_082024869.1, WP_040975548.1, WP_040975570.1, WP_040976475.1, WP_048736490.1, WP_040975636.1, WP_040976625.1, WP_040975637.1, WP_040975571.1, WP_040975573.1, WP_040977372.1, WP_040977460.1, WP_040975569.1